Protein modification > glycosylation > N-linked glycosylation > oligosaccharyl transferase (OST) complex > component STT3
Pisum sativum, MapMan bin assignment (PLAZA 5.0)

Identifier: 18.1.1.5.7
Parent bin: Protein modification > glycosylation > N-linked glycosylation > oligosaccharyl transferase (OST) complex

Genes assigned to this bin (2):
- Psat1g121840
- Psat6g233280
